Carotenoid biosynthesis

Organism: Daucus carota
Source: Plant Reactome R-DCA-1119449; GO: carotenoid biosynthetic process (GO:0016117)

Inferred computationally, by protein orthology, from the curated rice pathway; names of forms and residue numbers follow that pathway's proteins.

Part of: Secondary metabolism

Steps, following the curated links (steps without a link are placed after those that make their inputs):

Step 1: Carotene 7,8-desaturase
Inputs: O2 + hydrogen donor + neurosporene
Outputs: hydrogen acceptor + trans-lycopene + H2O
Compartment: plastid stroma
Catalysed by: Homologues of zeta-carotene desaturase (LOC_OS07G10490.1), 9,9'-di-cis-zeta-carotene desaturase activity (EC 1.3.5.6)
Where:
  trans-lycopene = lycopene
  Homologues of zeta-carotene desaturase (LOC_OS07G10490.1) = any of ZDS1, ZDS2
Leads to: step 2

Step 2: trans-lycopene->gamma-carotene
Inputs: trans-lycopene
Outputs: gamma-carotene
Compartment: plastid stroma
Catalysed by: LCYB
Leads to: step 3

Step 3: gamma-carotene->beta-carotene
Inputs: gamma-carotene
Outputs: beta-carotene
Compartment: plastid stroma
Catalysed by: LCYB

Step 4: zeaxanthin+NAD(P)H+H++O2->antheraxanthin+NAD(P)++H2O
Inputs: zeaxanthin + NAD(P)H + O2 + H+
Outputs: antheraxanthin + NAD(P)+ + H2O
Compartment: plastid stroma
Where:
  NAD(P)H = any of NADH, NADPH
  NAD(P)+ = any of NAD+, NADP+
Leads to: step 5

Step 5: antheraxanthin+NAD(P)H+H++O2->violaxanthin+NAD(P)++H2O
Inputs: antheraxanthin + NAD(P)H + O2 + H+
Outputs: violaxanthin + NAD(P)+ + H2O
Compartment: plastid stroma
Catalysed by: LOC108196307, zeaxanthin epoxidase activity (EC 1.14.15.21)
Where:
  violaxanthin = all-trans-violaxanthin
Leads to: step 6

Step 6: violaxanthin+L-ascorbate->antheraxanthin+L-dehydro-ascorbate+H2O
Inputs: violaxanthin + L-ascorbate
Outputs: antheraxanthin + L-dehydro-ascorbate + H2O
Compartment: plastid stroma
Catalysed by: LOC108214357 [cytosol], violaxanthin de-epoxidase activity (EC 1.23.5.1)
Leads to: step 5

Step 7: Geranylgeranyl-diphosphate geranylgeranyltransferase
Inputs: 2 geranylgeranyl diphosphate
Outputs: prephytoene diphosphate + PPi
Compartment: plastid stroma
Catalysed by: PSY2, 15-cis-phytoene synthase activity
Where:
  geranylgeranyl diphosphate = 2-trans,6-trans,10-trans-geranylgeranyl diphosphate
  prephytoene diphosphate = (1R,2R,3R)-prephytoene diphosphate
Leads to: step 8

Step 8: prephytoene diphosphate->phytoene+diphosphate
Inputs: prephytoene diphosphate
Outputs: phytoene + PPi
Compartment: plastid stroma
Catalysed by: PSY2, 15-cis-phytoene synthase activity
Where:
  phytoene = all-trans-phytoene

Step 9: delta-carotene->alpha-carotene
Inputs: delta-carotene
Outputs: alpha-carotene
Compartment: plastid stroma
Catalysed by: LCYB

Step 10: zeinoxanthin+NADPH+O2->lutein+NADP++H2O
Inputs: zeinoxanthin + O2 + NADPH
Outputs: lutein + H2O + NADP+
Compartment: plastid stroma
Catalysed by: CHXE

Genes (7): CHXE, LCYB, LOC108196307, LOC108214357, PSY2, ZDS1, ZDS2